Organism: Propionibacterium cyclohexanicum. Proteins placed by automatic annotation (unreviewed entries).

Sub-pathway: D-alanine from L-alanine
Step 1 of 1: alanine racemase (EC 5.1.1.1). Genes: SAMN05443377_11316 (A0A1H9SGT3)
  L-alanine = D-alanine [RHEA:20249]

Pathway: D-alanine biosynthesis (amino-acid biosynthesis) in Propionibacterium cyclohexanicum.
